Path2Models BMID000000140479: Caprolactam degradation
Organism: Pyrobaculum calidifontis (strain JCM 11548 / VA1)
1 reaction and 1 gene.
The model assigns no subsystems; reactions are grouped by the KEGG pathway of their KEGG reaction, so a group may be only a fragment of its pathway. Arrows are two-way because the pipeline did not curate directions.

- H(+) + NADH(2-) + 3-oxoadipyl-CoA(5-) <-> 3-hydroxyadipyl-CoA + NAD(+) in the intracellular. (S)-3-hydroxyacyl-CoA:NAD+ oxidoreductase (EC 1.1.1.157, 1.1.1.35), encoded by MetaCyc_GIX2_860_MONOMER.